Lipoic acid metabolism - Moritella marina
KEGG pathway mmaa00785
Organism: Moritella marina (Prokaryotes > Bacteria > other Gammaproteobacteria > Moritella)
The steps and any description are KEGG's general ones. This genome's genes are matched to them by orthology.
Only part of this genome's gene assignments is listed here.
Class: Metabolism > Metabolism of cofactors and vitamins

## Pyruvate oxidation, pyruvate => acetyl-CoA (module M00307, complete in this genome)
Step 1: Pyruvate + Thiamin diphosphate => 2-(alpha-Hydroxyethyl)thiamine diphosphate. Pyruvate + Thiamin diphosphate <=> 2-(alpha-Hydroxyethyl)thiamine diphosphate + CO2 (R00014, EC 1.2.4.1). Catalysed by pyruvate dehydrogenase E1 component: aceE (FR932_19325).
Step 2: 2-(alpha-Hydroxyethyl)thiamine diphosphate + Enzyme N6-(lipoyl)lysine <=> [Dihydrolipoyllysine-residue acetyltransferase] S-acetyldihydrolipoyllysine + Thiamin diphosphate (R03270, EC 1.2.4.1). Catalysed by pyruvate dehydrogenase E1 component: aceE.
Step 3: [Dihydrolipoyllysine-residue acetyltransferase] S-acetyldihydrolipoyllysine => Acetyl-CoA + Enzyme N6-(dihydrolipoyl)lysine. Acetyl-CoA + Enzyme N6-(dihydrolipoyl)lysine <=> CoA + [Dihydrolipoyllysine-residue acetyltransferase] S-acetyldihydrolipoyllysine (R02569, EC 2.3.1.12). Catalysed by pyruvate dehydrogenase E2 component (dihydrolipoyllysine-residue acetyltransferase): aceF (FR932_19330).
Alternative to steps 1-3: Pyruvate => Acetyl-CoA. Pyruvate + CoA + NAD+ <=> Acetyl-CoA + CO2 + NADH + H+ (R00209, EC 1.2.1.104). Catalysed by pyruvate dehydrogenase E1 component: aceE; dihydrolipoyl dehydrogenase: FR932_05400, FR932_11740, lpdA (FR932_19335); pyruvate dehydrogenase E2 component (dihydrolipoyllysine-residue acetyltransferase): aceF.
Step 4: Enzyme N6-(dihydrolipoyl)lysine <=> Enzyme N6-(lipoyl)lysine. Enzyme N6-(dihydrolipoyl)lysine + NAD+ <=> Enzyme N6-(lipoyl)lysine + NADH + H+ (R07618, EC 1.8.1.4). Catalysed by dihydrolipoyl dehydrogenase: FR932_05400, FR932_11740, lpdA.

## Lipoic acid biosynthesis, plants and bacteria, octanoyl-ACP => dihydrolipoyl-E2/H (module M00881, complete in this genome)
Step 1: Octanoyl-[acp] => [Lipoyl-carrier protein E2]-N6-octanoyl-L-lysine. Octanoyl-[acp] + Lipoyl-carrier protein E2 <=> [Lipoyl-carrier protein E2]-N6-octanoyl-L-lysine + Acyl-carrier protein (R12427, EC 2.3.1.181). Catalysed by lipoyl(octanoyl) transferase: lipB (FR932_14710).
Step 2: [Lipoyl-carrier protein E2]-N6-octanoyl-L-lysine => Enzyme N6-(dihydrolipoyl)lysine. [Lipoyl-carrier protein E2]-N6-octanoyl-L-lysine + [Fe-S] cluster scaffold protein carrying a [4Fe-4S]2+ cluster + 2 S-Adenosyl-L-methionine + 2 Reduced [2Fe-2S] ferredoxin + 8 H+ <=> Enzyme N6-(dihydrolipoyl)lysine + [Fe-S] cluster scaffold protein + 2 Hydrogen sulfide + 4 Fe2+ + 2 L-Methionine + 2 5'-Deoxyadenosine + 2 Oxidized [2Fe-2S] ferredoxin (R12423, EC 2.8.1.8). Catalysed by lipoyl synthase: lipA (FR932_14715).
Step 3: From the substrate of step 1: Octanoyl-[acp] => [Glycine cleavage system H]-N6-octanoyl-L-lysine. Octanoyl-[acp] + Glycine cleavage system H <=> [Glycine cleavage system H]-N6-octanoyl-L-lysine + Acyl-carrier protein (R12428, EC 2.3.1.181). Catalysed by lipoyl(octanoyl) transferase: lipB.
Step 4: [Glycine cleavage system H]-N6-octanoyl-L-lysine => Dihydrolipoylprotein. [Glycine cleavage system H]-N6-octanoyl-L-lysine + [Fe-S] cluster scaffold protein carrying a [4Fe-4S]2+ cluster + 2 S-Adenosyl-L-methionine + 2 Reduced [2Fe-2S] ferredoxin + 8 H+ <=> Dihydrolipoylprotein + [Fe-S] cluster scaffold protein + 2 Hydrogen sulfide + 4 Fe2+ + 2 L-Methionine + 2 5'-Deoxyadenosine + 2 Oxidized [2Fe-2S] ferredoxin (R12424, EC 2.8.1.8). Catalysed by lipoyl synthase: lipA.

## Glycine cleavage system (module M00621, complete in this genome)
Step 1: Glycine + Lipoylprotein <=> [Protein]-S8-aminomethyldihydrolipoyllysine + CO2 (R03425, EC 1.4.4.2). Catalysed by glycine cleavage system P protein (glycine dehydrogenase): gcvP (FR932_13550).
Step 2: [Protein]-S8-aminomethyldihydrolipoyllysine + Tetrahydrofolate <=> Dihydrolipoylprotein + 5,10-Methylenetetrahydrofolate + Ammonia (R04125, EC 2.1.2.10). Catalysed by glycine cleavage system T protein (aminomethyltransferase): gcvT (FR932_13560).
Step 3: Dihydrolipoylprotein <=> Lipoylprotein. Dihydrolipoylprotein + NAD+ <=> Lipoylprotein + NADH + H+ (R03815, EC 1.8.1.4). Catalysed by dihydrolipoyl dehydrogenase: FR932_05400, FR932_11740, lpdA.
Step 4: From the substrate of step 2: Glycine + Tetrahydrofolate => Ammonia + 5,10-Methylenetetrahydrofolate. Glycine + Tetrahydrofolate + NAD+ <=> 5,10-Methylenetetrahydrofolate + Ammonia + CO2 + NADH + H+ (R01221, EC 1.4.1.27). Catalysed by glycine cleavage system P protein (glycine dehydrogenase): gcvP; dihydrolipoyl dehydrogenase: FR932_05400, FR932_11740, lpdA; glycine cleavage system T protein (aminomethyltransferase): gcvT; glycine cleavage system H protein: gcvH (FR932_13555).

## Further reactions
Links Enzyme N6-(dihydrolipoyl)lysine + 2-Methylpropanoyl-CoA and [Dihydrolipoyllysine-residue (2-methylpropanoyl)transferase] S-(2-methylpropanoyl)dihydrolipoyllysine. 2-Methylpropanoyl-CoA + Enzyme N6-(dihydrolipoyl)lysine <=> CoA + [Dihydrolipoyllysine-residue (2-methylpropanoyl)transferase] S-(2-methylpropanoyl)dihydrolipoyllysine (R02662, EC 2.3.1.168). Catalysed by 2-oxoisovalerate dehydrogenase E2 component (dihydrolipoyl transacylase): FR932_08345.
Links Enzyme N6-(dihydrolipoyl)lysine + (S)-2-Methylbutanoyl-CoA and [Dihydrolipoyllysine-residue (2-methylpropanoyl)transferase] S-(2-methylbutanoyl)dihydrolipoyllysine. (S)-2-Methylbutanoyl-CoA + Enzyme N6-(dihydrolipoyl)lysine <=> CoA + [Dihydrolipoyllysine-residue (2-methylpropanoyl)transferase] S-(2-methylbutanoyl)dihydrolipoyllysine (R03174, EC 2.3.1.168). Catalysed by 2-oxoisovalerate dehydrogenase E2 component (dihydrolipoyl transacylase): FR932_08345.
Links Enzyme N6-(dihydrolipoyl)lysine + 3-Methylbutanoyl-CoA and [Dihydrolipoyllysine-residue (2-methylpropanoyl)transferase] S-(3-methylbutanoyl)dihydrolipoyllysine. 3-Methylbutanoyl-CoA + Enzyme N6-(dihydrolipoyl)lysine <=> CoA + [Dihydrolipoyllysine-residue (2-methylpropanoyl)transferase] S-(3-methylbutanoyl)dihydrolipoyllysine (R04097, EC 2.3.1.168). Catalysed by 2-oxoisovalerate dehydrogenase E2 component (dihydrolipoyl transacylase): FR932_08345.
2-Oxoglutarate + Thiamin diphosphate => 3-Carboxy-1-hydroxypropyl-ThPP. 2-Oxoglutarate + Thiamin diphosphate <=> 3-Carboxy-1-hydroxypropyl-ThPP + CO2 (R00621, EC 1.2.4.2). Catalysed by 2-oxoglutarate dehydrogenase E1 component: sucA (FR932_07655).
3-Carboxy-1-hydroxypropyl-ThPP + Enzyme N6-(lipoyl)lysine <=> [Dihydrolipoyllysine-residue succinyltransferase] S-succinyldihydrolipoyllysine + Thiamin diphosphate (R03316, EC 1.2.4.2). Catalysed by 2-oxoglutarate dehydrogenase E1 component: sucA.
Links Thiamin diphosphate + 3-Methyl-2-oxobutanoic acid and 2-Methyl-1-hydroxypropyl-ThPP. 3-Methyl-2-oxobutanoic acid + Thiamin diphosphate <=> 2-Methyl-1-hydroxypropyl-ThPP + CO2 (R07599, EC 1.2.4.4). Catalysed by 2-oxoisovalerate dehydrogenase E1 component subunit alpha: pdhA (FR932_08355); 2-oxoisovalerate dehydrogenase E1 component subunit beta: FR932_08350.
Links 2-Methyl-1-hydroxypropyl-ThPP + Enzyme N6-(lipoyl)lysine and Thiamin diphosphate + [Dihydrolipoyllysine-residue (2-methylpropanoyl)transferase] S-(2-methylpropanoyl)dihydrolipoyllysine. 2-Methyl-1-hydroxypropyl-ThPP + Enzyme N6-(lipoyl)lysine <=> [Dihydrolipoyllysine-residue (2-methylpropanoyl)transferase] S-(2-methylpropanoyl)dihydrolipoyllysine + Thiamin diphosphate (R07600, EC 1.2.4.4). Catalysed by 2-oxoisovalerate dehydrogenase E1 component subunit alpha: pdhA; 2-oxoisovalerate dehydrogenase E1 component subunit beta: FR932_08350.
Links Thiamin diphosphate + 4-Methyl-2-oxopentanoate and 3-Methyl-1-hydroxybutyl-ThPP. 4-Methyl-2-oxopentanoate + Thiamin diphosphate <=> 3-Methyl-1-hydroxybutyl-ThPP + CO2 (R07601, EC 1.2.4.4). Catalysed by 2-oxoisovalerate dehydrogenase E1 component subunit alpha: pdhA; 2-oxoisovalerate dehydrogenase E1 component subunit beta: FR932_08350.
Links 3-Methyl-1-hydroxybutyl-ThPP + Enzyme N6-(lipoyl)lysine and Thiamin diphosphate + [Dihydrolipoyllysine-residue (2-methylpropanoyl)transferase] S-(3-methylbutanoyl)dihydrolipoyllysine. 3-Methyl-1-hydroxybutyl-ThPP + Enzyme N6-(lipoyl)lysine <=> [Dihydrolipoyllysine-residue (2-methylpropanoyl)transferase] S-(3-methylbutanoyl)dihydrolipoyllysine + Thiamin diphosphate (R07602, EC 1.2.4.4). Catalysed by 2-oxoisovalerate dehydrogenase E1 component subunit alpha: pdhA; 2-oxoisovalerate dehydrogenase E1 component subunit beta: FR932_08350.
Links Thiamin diphosphate + (S)-3-Methyl-2-oxopentanoic acid and 2-Methyl-1-hydroxybutyl-ThPP. (S)-3-Methyl-2-oxopentanoic acid + Thiamin diphosphate <=> 2-Methyl-1-hydroxybutyl-ThPP + CO2 (R07603, EC 1.2.4.4). Catalysed by 2-oxoisovalerate dehydrogenase E1 component subunit alpha: pdhA; 2-oxoisovalerate dehydrogenase E1 component subunit beta: FR932_08350.
Links 2-Methyl-1-hydroxybutyl-ThPP + Enzyme N6-(lipoyl)lysine and Thiamin diphosphate + [Dihydrolipoyllysine-residue (2-methylpropanoyl)transferase] S-(2-methylbutanoyl)dihydrolipoyllysine. 2-Methyl-1-hydroxybutyl-ThPP + Enzyme N6-(lipoyl)lysine <=> [Dihydrolipoyllysine-residue (2-methylpropanoyl)transferase] S-(2-methylbutanoyl)dihydrolipoyllysine + Thiamin diphosphate (R07604, EC 1.2.4.4). Catalysed by 2-oxoisovalerate dehydrogenase E1 component subunit alpha: pdhA; 2-oxoisovalerate dehydrogenase E1 component subunit beta: FR932_08350.
[Dihydrolipoyllysine-residue succinyltransferase] S-glutaryldihydrolipoyllysine => Enzyme N6-(dihydrolipoyl)lysine + Glutaryl-CoA. Glutaryl-CoA + Enzyme N6-(dihydrolipoyl)lysine <=> CoA + [Dihydrolipoyllysine-residue succinyltransferase] S-glutaryldihydrolipoyllysine (R02571, EC 2.3.1.61). Catalysed by 2-oxoglutarate dehydrogenase E2 component (dihydrolipoamide succinyltransferase): odhB (FR932_07650).
[Dihydrolipoyllysine-residue succinyltransferase] S-succinyldihydrolipoyllysine => Succinyl-CoA + Enzyme N6-(dihydrolipoyl)lysine. Succinyl-CoA + Enzyme N6-(dihydrolipoyl)lysine <=> CoA + [Dihydrolipoyllysine-residue succinyltransferase] S-succinyldihydrolipoyllysine (R02570, EC 2.3.1.61). Catalysed by 2-oxoglutarate dehydrogenase E2 component (dihydrolipoamide succinyltransferase): odhB.

## Modules complete in this genome
Glycine cleavage system (M00621)
Pyruvate oxidation, pyruvate => acetyl-CoA (M00307)
Lipoic acid biosynthesis, plants and bacteria, octanoyl-ACP => dihydrolipoyl-E2/H (M00881)
